Protein biosynthesis > mRNA quality control > NMD Nonsense-Mediated Decay > effector protein (UPF1)
Punica granatum, MapMan bin assignment (PLAZA 5.0)

Identifier: 17.3.2.3
Parent bin: Protein biosynthesis > mRNA quality control > NMD Nonsense-Mediated Decay

Genes assigned to this bin (1):
- PGR042G0017
